Organism: Spiroplasma taiwanense CT-1. Proteins placed by automatic annotation (unreviewed entries).

Sub-pathway: D-glyceraldehyde 3-phosphate and glycerone phosphate from D-glucose
Step 2 of 4: glucose-6-phosphate isomerase (EC 5.3.1.9). Genes: pgi (STAIW_v1c09010, S5M0G7)
  alpha-D-glucose 6-phosphate = beta-D-fructose 6-phosphate [RHEA:11816]
Step 3 of 4: 6-phosphofructokinase (EC 2.7.1.11). Genes: pfkA (STAIW_v1c02190, S5LYX3)
  beta-D-fructose 6-phosphate + ATP = beta-D-fructose 1,6-bisphosphate + ADP + H(+) [RHEA:16109]

Sub-pathway: D-glyceraldehyde 3-phosphate from glycerone phosphate
Step 1 of 1: triose-phosphate isomerase (EC 5.3.1.1). Genes: tpiA (STAIW_v1c01900, S5LYV3)
  D-glyceraldehyde 3-phosphate = dihydroxyacetone phosphate [RHEA:18585]

Sub-pathway: pyruvate from D-glyceraldehyde 3-phosphate
Step 2 of 5: phosphoglycerate kinase (EC 2.7.2.3). Genes: pgk (STAIW_v1c09540, S5MI22)
  (2R)-3-phosphoglycerate + ATP = (2R)-3-phospho-glyceroyl phosphate + ADP [RHEA:14801]
Step 3 of 5: phosphoglycerate mutase (2,3-diphosphoglycerate-dependent) (EC 5.4.2.11); phosphoglycerate mutase (2,3-diphosphoglycerate-independent) (EC 5.4.2.12). Genes: pgm (STAIW_v1c01920, S5LT53)
  (2R)-2-phosphoglycerate = (2R)-3-phosphoglycerate [RHEA:15901]
Step 4 of 5: phosphopyruvate hydratase (EC 4.2.1.11). Genes: eno (STAIW_v1c02110, S5MAU3)
  (2R)-2-phosphoglycerate = phosphoenolpyruvate + H2O [RHEA:10164]
Step 5 of 5: pyruvate kinase (EC 2.7.1.40). Genes: pyk (STAIW_v1c02210, S5LT72), pyk (STAIW_v1c02200, S5MAU9)
  pyruvate + ATP = phosphoenolpyruvate + ADP + H(+) [RHEA:18157]

Pathway: glycolysis (carbohydrate degradation) in Spiroplasma taiwanense CT-1.
